Gluconeogenesis in Debaryomyces fabryi

Class: Carbohydrate biosynthesis. Proteins placed by automatic annotation (unreviewed entries).

Member: triose-phosphate isomerase (EC 5.3.1.1). Genes: AC631_03383 (A0A0V1PXF1)
  D-glyceraldehyde 3-phosphate = dihydroxyacetone phosphate [RHEA:18585]
Member: phosphoenolpyruvate carboxykinase (ATP) (EC 4.1.1.49). Genes: AC631_02199 (A0A0V1Q0S0)
  oxaloacetate + ATP = phosphoenolpyruvate + ADP + CO2 [RHEA:18617]
Member: pyruvate carboxylase (EC 6.4.1.1). Genes: AC631_03036 (A0A0V1PYA6)
  hydrogencarbonate + pyruvate + ATP = oxaloacetate + ADP + phosphate + H(+) [RHEA:20844]
